Vitamin E biosynthesis

Organism: Rosa chinensis
Source: Plant Reactome R-RCH-1119287; GO: vitamin E biosynthetic process (GO:0010189)

Inferred computationally, by protein orthology, from the curated rice pathway; names of forms and residue numbers follow that pathway's proteins.

Part of: Cofactor biosyntheses

Steps (the source gives no order):

1. Conversion of HPP to HGTA
Equation: HPP + O2 => CO2 + HGTA
Location: cytosol
Enzyme or catalyst: Homologues of 4-hydroxylphenyl pyruvate dehydrogenase/glyoxalase family protein, 4-hydroxyphenylpyruvate dioxygenase activity (EC 1.13.11.27)
Where:
  HPP = 3-(4-hydroxyphenyl)pyruvate
  HGTA = homogentisate
  Homologues of 4-hydroxylphenyl pyruvate dehydrogenase/glyoxalase family protein = any of LOC121048780, LOC112186104
Follows, from another pathway: Tyrosine aminotransferase (in tyrosine degradation I)
Leads on, in another pathway, to: Homogentisate 1,2-dioxygenase (in tyrosine degradation I)

2. Conversion of MPBQ to DMPBQ
Equation: 2-methyl-6-phytyl-1,4-benzoquinone + AdoMet => 2,3-dimethyl-6-phytyl-1,4-benzoquinone + AdoHcy
Location: chloroplast stroma
Enzyme or catalyst: Homologues of MPBQ methyltransferase [chloroplast inner membrane], methyltransferase activity (EC 2.1.1)
Where:
  2-methyl-6-phytyl-1,4-benzoquinone = (R,R)-2-methyl-6-phytylhydroquinone
  AdoMet = S-adenosyl-L-methionine zwitterion
  2,3-dimethyl-6-phytyl-1,4-benzoquinone = (R,R)-2,3-dimethyl-6-phytylhydroquinone
  AdoHcy = S-adenosyl-L-homocysteine zwitterion
  Homologues of MPBQ methyltransferase = any of LOC112196927, LOC112168757, LOC112200119

3. Conversion of gamma-tocopherol to alpha-tocopherol
Equation: AdoMet + gamma-tocopherol => AdoHcy + alpha-tocopherol
Location: chloroplast stroma
Where:
  alpha-tocopherol = (R,R,R)-alpha-tocopherol

4. Conversion of delta-tocopherol to beta-tocopherol
Equation: delta-tocopherol + AdoMet => beta-tocopherol + AdoHcy
Location: chloroplast stroma
Enzyme or catalyst: LOC112192792, tocopherol C-methyltransferase activity (EC 2.1.1.95)

Genes (6): LOC112168757, LOC112186104, LOC112192792, LOC112196927, LOC112200119, LOC121048780